Pathway: Exopolysaccharide biosynthesis - Leptospira weilii
KEGG pathway lwl00543
Organism: Leptospira weilii (Prokaryotes > Bacteria > Spirochaetota > Leptospira)
The steps and any description are KEGG's general ones. This genome's genes are matched to them by orthology.
Class: Metabolism > Glycan biosynthesis and metabolism

## Genes
* FHG68_05450: sugar phosphotransferase [K02851; EC 2.7.8.33, 2.7.8.35]
* FHG68_11205: MBOAT family protein [K19294]
* FHG68_13840: MBOAT family protein [K19294]
* FHG68_14105: MBOAT family protein [K19294]
* FHG68_20315: MBOAT family protein [K19294]
* FHG68_20780: MBOAT family protein [K19294]
* cysE (FHG68_00265): serine O-acetyltransferase [K00640; EC 2.3.1.30]
